A KEGG organism pathway
Organism: Psychrobacter raelei (Prokaryotes > Bacteria > other Gammaproteobacteria > Psychrobacter)
Projected from a reference pathway through KEGG orthologs, so not all of it need apply to this organism.
Only part of this genome's gene assignments is listed here.

## Reactions
* UDP-N-acetyl-alpha-D-glucosamine => UDP-N-acetyl-3-(1-carboxyvinyl)-D-glucosamine. Phosphoenolpyruvate + UDP-N-acetyl-alpha-D-glucosamine <=> UDP-N-acetyl-3-(1-carboxyvinyl)-D-glucosamine + Orthophosphate (R00660, EC 2.5.1.7). Catalysed by UDP-N-acetylglucosamine 1-carboxyvinyltransferase: murA (MN210_03480).
* UDP-N-acetyl-3-(1-carboxyvinyl)-D-glucosamine => UDP-N-acetylmuramate. UDP-N-acetylmuramate + NAD+ <=> UDP-N-acetyl-3-(1-carboxyvinyl)-D-glucosamine + NADH + H+ (R03191, EC 1.3.1.98). Catalysed by UDP-N-acetylmuramate dehydrogenase: murB (MN210_05350).
* UDP-N-acetylmuramate => UDP-N-acetylmuramoyl-L-alanine. ATP + UDP-N-acetylmuramate + L-Alanine <=> ADP + Orthophosphate + UDP-N-acetylmuramoyl-L-alanine (R03193, EC 6.3.2.8). Catalysed by UDP-N-acetylmuramate--alanine ligase: murC (MN210_03640).
* UDP-N-acetylmuramoyl-L-alanine => UDP-N-acetylmuramoyl-L-alanyl-D-glutamate. ATP + UDP-N-acetylmuramoyl-L-alanine + D-Glutamate <=> ADP + Orthophosphate + UDP-N-acetylmuramoyl-L-alanyl-D-glutamate (R02783, EC 6.3.2.9). Catalysed by UDP-N-acetylmuramoylalanine--D-glutamate ligase: murD (MN210_01145).
* UDP-N-acetylmuramoyl-L-alanyl-gamma-D-glutamyl-L-lysine + D-Alanyl-D-alanine => UDPMurNAc(oyl-L-Ala-D-gamma-Glu-L-Lys-D-Ala-D-Ala). ATP + UDP-N-acetylmuramoyl-L-alanyl-gamma-D-glutamyl-L-lysine + D-Alanyl-D-alanine <=> ADP + Orthophosphate + UDPMurNAc(oyl-L-Ala-D-gamma-Glu-L-Lys-D-Ala-D-Ala) (R04573, EC 6.3.2.10). Catalysed by UDP-N-acetylmuramoyl-tripeptide--D-alanyl-D-alanine ligase: murF (MN210_00935).
* UDPMurNAc(oyl-L-Ala-D-gamma-Glu-L-Lys-D-Ala-D-Ala) + di-trans,poly-cis-Undecaprenyl phosphate => MurAc(oyl-L-Ala-D-gamma-Glu-L-Lys-D-Ala-D-Ala)-diphospho-undecaprenol. UDPMurNAc(oyl-L-Ala-D-gamma-Glu-L-Lys-D-Ala-D-Ala) + di-trans,poly-cis-Undecaprenyl phosphate <=> UMP + MurAc(oyl-L-Ala-D-gamma-Glu-L-Lys-D-Ala-D-Ala)-diphospho-undecaprenol (R05629, EC 2.7.8.13). Catalysed by phospho-N-acetylmuramoyl-pentapeptide-transferase: mraY (MN210_00940).
* MurAc(oyl-L-Ala-D-gamma-Glu-L-Lys-D-Ala-D-Ala)-diphospho-undecaprenol => Undecaprenyl-diphospho-N-acetylmuramoyl-(N-acetylglucosamine)-L-alanyl-gamma-D-glutamyl-L-lysyl-D-alanyl-D-alanine. MurAc(oyl-L-Ala-D-gamma-Glu-L-Lys-D-Ala-D-Ala)-diphospho-undecaprenol + UDP-N-acetyl-alpha-D-glucosamine <=> Undecaprenyl-diphospho-N-acetylmuramoyl-(N-acetylglucosamine)-L-alanyl-gamma-D-glutamyl-L-lysyl-D-alanyl-D-alanine + UDP (R05662, EC 2.4.1.227). Catalysed by UDP-N-acetylglucosamine--N-acetylmuramyl-(pentapeptide) pyrophosphoryl-undecaprenol N-acetylglucosamine transferase: murG (MN210_03635).
* UDP-N-acetylmuramoyl-L-alanyl-gamma-D-glutamyl-meso-2,6-diaminopimelate + D-Alanyl-D-alanine => UDP-N-acetylmuramoyl-L-alanyl-D-glutamyl-6-carboxy-L-lysyl-D-alanyl-D-alanine. ATP + UDP-N-acetylmuramoyl-L-alanyl-gamma-D-glutamyl-meso-2,6-diaminopimelate + D-Alanyl-D-alanine <=> ADP + Orthophosphate + UDP-N-acetylmuramoyl-L-alanyl-D-glutamyl-6-carboxy-L-lysyl-D-alanyl-D-alanine (R04617, EC 6.3.2.10). Catalysed by UDP-N-acetylmuramoyl-tripeptide--D-alanyl-D-alanine ligase: murF.
* UDP-N-acetylmuramoyl-L-alanyl-D-glutamyl-6-carboxy-L-lysyl-D-alanyl-D-alanine + di-trans,poly-cis-Undecaprenyl phosphate => Undecaprenyl-diphospho-N-acetylmuramoyl-L-alanyl-D-glutamyl-meso-2,6-diaminopimeloyl-D-alanyl-D-alanine. UDP-N-acetylmuramoyl-L-alanyl-D-glutamyl-6-carboxy-L-lysyl-D-alanyl-D-alanine + di-trans,poly-cis-Undecaprenyl phosphate <=> UMP + Undecaprenyl-diphospho-N-acetylmuramoyl-L-alanyl-D-glutamyl-meso-2,6-diaminopimeloyl-D-alanyl-D-alanine (R05630, EC 2.7.8.13). Catalysed by phospho-N-acetylmuramoyl-pentapeptide-transferase: mraY.
* Undecaprenyl-diphospho-N-acetylmuramoyl-L-alanyl-D-glutamyl-meso-2,6-diaminopimeloyl-D-alanyl-D-alanine => Undecaprenyl-diphospho-N-acetylmuramoyl-(N-acetylglucosamine)-L-alanyl-D-glutamyl-meso-2,6-diaminopimeloyl-D-alanyl-D-alanine. Undecaprenyl-diphospho-N-acetylmuramoyl-L-alanyl-D-glutamyl-meso-2,6-diaminopimeloyl-D-alanyl-D-alanine + UDP-N-acetyl-alpha-D-glucosamine <=> Undecaprenyl-diphospho-N-acetylmuramoyl-(N-acetylglucosamine)-L-alanyl-D-glutamyl-meso-2,6-diaminopimeloyl-D-alanyl-D-alanine + UDP (R05032, EC 2.4.1.227). Catalysed by UDP-N-acetylglucosamine--N-acetylmuramyl-(pentapeptide) pyrophosphoryl-undecaprenol N-acetylglucosamine transferase: murG.
* UDP-N-acetyl-3-(1-carboxyvinyl)-D-glucosamine => UDP-N-acetylmuramate. UDP-N-acetylmuramate + NADP+ <=> UDP-N-acetyl-3-(1-carboxyvinyl)-D-glucosamine + NADPH + H+ (R03192, EC 1.3.1.98). Catalysed by UDP-N-acetylmuramate dehydrogenase: murB.
* D-Alanine <=> D-Alanyl-D-alanine. ATP + 2 D-Alanine <=> ADP + Orthophosphate + D-Alanyl-D-alanine (R01150, EC 6.3.2.4). Catalysed by D-alanine-D-alanine ligase: MN210_03645.
* trans,trans-Farnesyl diphosphate => di-trans,poly-cis-Undecaprenyl diphosphate. trans,trans-Farnesyl diphosphate + 8 Isopentenyl diphosphate <=> di-trans,poly-cis-Undecaprenyl diphosphate + 8 Diphosphate (R06447, EC 2.5.1.31). Catalysed by undecaprenyl diphosphate synthase: uppS (MN210_12175).

## Other genes on the map
* ftsW (MN210_01150): peptidoglycan glycosyltransferase [K03588; EC 2.4.99.28]
* mtgA (MN210_19030): peptidoglycan glycosyltransferase [K03814; EC 2.4.99.28]
* mrcB (MN210_10755): penicillin-binding protein 1B [K05365; EC 2.4.99.28, 3.4.16.4]
* mrdA (MN210_16675): penicillin-binding protein 2 [K05515; EC 3.4.16.4]
* rodA (MN210_12095): peptidoglycan glycosyltransferase [K05837; EC 2.4.99.28]

The pathway described above: Peptidoglycan biosynthesis - Psychrobacter raelei
KEGG pathway prae00550
Class: Metabolism > Glycan biosynthesis and metabolism

Peptidoglycan is a macromolecule made of long aminosugar strands cross-linked by short peptides. It forms the cell wall in bacteria surrounding the cytoplasmic membrane. The glycan strands are typically comprised of repeating N-acetylglucosamine (GlcNAc) and N-acetylmuramic acid (MurNAc) disaccharides. Each MurNAc is linked to a peptide of three to five amino acid residues. Disaccharide subunits are first assembled on the cytoplasmic side of the bacterial membrane on a polyisoprenoid anchor (lipid I and II). Polymerization of disaccharide subunits by transglycosylases and cross-linking of glycan strands by transpeptidases occur on the other side of the membrane. Bacterial cell wall biosynthesis inhibitors form a major class of antibiotics.
